Organism: Roseovarius litorisediminis. Proteins placed by automatic annotation (unreviewed entries).

Sub-pathway: glutaryl-CoA from L-lysine
Step 6 of 6: dihydrolipoyllysine-residue succinyltransferase (EC 2.3.1.61). Genes: sucB (PEL8287_00921, A0A1Y5RSD4)
  N(6)-[(R)-dihydrolipoyl]-L-lysyl-[protein] + succinyl-CoA = N(6)-[(R)-S(8)-succinyldihydrolipoyl]-L-lysyl-[protein] + CoA [RHEA:15213]

Pathway: L-lysine degradation via saccharopine pathway (amino-acid degradation) in Roseovarius litorisediminis.
